Phospholipid metabolism in Achromobacter arsenitoxydans SY8

Class: Lipid metabolism. Proteins placed by automatic annotation (unreviewed entries).

Member: acyl phosphate:glycerol-3-phosphate acyltransferase (EC 2.3.1.275). Genes: plsY (KYC_06916, H0F3M9)
  an acyl phosphate + sn-glycerol 3-phosphate = a 1-acyl-sn-glycero-3-phosphate + phosphate [RHEA:34075]
Member: phosphate acyltransferase (EC 2.3.1.274). Genes: plsX (KYC_11163, H0F639)
  a fatty acyl-[ACP] + phosphate = an acyl phosphate + holo-[ACP] [RHEA:42292]
